Organism: Raphanus sativus
Source: PlantRegMap (part 1 of 2)
Method: promoter motif matches that lie in conserved elements or pass the FunTFBS conservation filter

Targets with a functional binding site (FunTFBS) (498):
Rsa1.0_00001.1_g00012.1, Rsa1.0_00008.1_g00028.1, Rsa1.0_00009.1_g00021.1, Rsa1.0_00015.1_g00065.1, Rsa1.0_00016.1_g00063.1, Rsa1.0_00017.1_g00136.1, Rsa1.0_00018.1_g00054.1, Rsa1.0_00019.1_g00014.1, Rsa1.0_00019.1_g00034.1, Rsa1.0_00019.1_g00070.1, Rsa1.0_00020.1_g00011.1, Rsa1.0_00021.1_g00023.1, Rsa1.0_00024.1_g00021.1, Rsa1.0_00024.1_g00022.1, Rsa1.0_00026.1_g00011.1, Rsa1.0_00026.1_g00024.1, Rsa1.0_00028.1_g00019.1, Rsa1.0_00030.1_g00003.1, Rsa1.0_00030.1_g00034.1, Rsa1.0_00030.1_g00055.1, Rsa1.0_00032.1_g00006.1, Rsa1.0_00033.1_g00056.1, Rsa1.0_00037.1_g00015.1, Rsa1.0_00037.1_g00020.1, Rsa1.0_00042.1_g00025.1,
Rsa1.0_00044.1_g00015.1, Rsa1.0_00045.1_g00066.1, Rsa1.0_00046.1_g00006.1, Rsa1.0_00047.1_g00018.1, Rsa1.0_00050.1_g00011.1, Rsa1.0_00055.1_g00012.1, Rsa1.0_00056.1_g00003.1, Rsa1.0_00056.1_g00009.1, Rsa1.0_00056.1_g00014.1, Rsa1.0_00056.1_g00069.1, Rsa1.0_00058.1_g00028.1, Rsa1.0_00065.1_g00033.1, Rsa1.0_00065.1_g00034.1, Rsa1.0_00066.1_g00011.1, Rsa1.0_00066.1_g00012.1, Rsa1.0_00066.1_g00035.1, Rsa1.0_00067.1_g00008.1, Rsa1.0_00067.1_g00009.1, Rsa1.0_00069.1_g00028.1, Rsa1.0_00069.1_g00041.1, Rsa1.0_00070.1_g00021.1, Rsa1.0_00071.1_g00025.1, Rsa1.0_00077.1_g00012.1, Rsa1.0_00079.1_g00011.1, Rsa1.0_00087.1_g00045.1,
Rsa1.0_00092.1_g00062.1, Rsa1.0_00093.1_g00031.1, Rsa1.0_00101.1_g00034.1, Rsa1.0_00101.1_g00036.1, Rsa1.0_00107.1_g00003.1, Rsa1.0_00107.1_g00004.1, Rsa1.0_00108.1_g00003.1, Rsa1.0_00112.1_g00006.1, Rsa1.0_00113.1_g00009.1, Rsa1.0_00114.1_g00003.1, Rsa1.0_00114.1_g00006.1, Rsa1.0_00116.1_g00012.1, Rsa1.0_00121.1_g00019.1, Rsa1.0_00122.1_g00025.1, Rsa1.0_00123.1_g00019.1, Rsa1.0_00127.1_g00032.1, Rsa1.0_00128.1_g00053.1, Rsa1.0_00131.1_g00025.1, Rsa1.0_00131.1_g00056.1, Rsa1.0_00131.1_g00057.1, Rsa1.0_00139.1_g00012.1, Rsa1.0_00154.1_g00017.1, Rsa1.0_00159.1_g00025.1, Rsa1.0_00160.1_g00026.1, Rsa1.0_00163.1_g00018.1,
Rsa1.0_00163.1_g00019.1, Rsa1.0_00165.1_g00011.1, Rsa1.0_00168.1_g00023.1, Rsa1.0_00170.1_g00016.1, Rsa1.0_00175.1_g00010.1, Rsa1.0_00178.1_g00009.1, Rsa1.0_00179.1_g00011.1, Rsa1.0_00179.1_g00012.1, Rsa1.0_00179.1_g00062.1, Rsa1.0_00188.1_g00007.1, Rsa1.0_00190.1_g00022.1, Rsa1.0_00190.1_g00023.1, Rsa1.0_00190.1_g00055.1, Rsa1.0_00191.1_g00023.1, Rsa1.0_00192.1_g00023.1, Rsa1.0_00193.1_g00002.1, Rsa1.0_00196.1_g00008.1, Rsa1.0_00196.1_g00009.1, Rsa1.0_00198.1_g00027.1, Rsa1.0_00198.1_g00028.1, Rsa1.0_00201.1_g00015.1, Rsa1.0_00201.1_g00019.1, Rsa1.0_00201.1_g00039.1, Rsa1.0_00203.1_g00021.1, Rsa1.0_00204.1_g00018.1,
Rsa1.0_00208.1_g00008.1, Rsa1.0_00214.1_g00009.1, Rsa1.0_00217.1_g00006.1, Rsa1.0_00220.1_g00016.1, Rsa1.0_00228.1_g00004.1, Rsa1.0_00229.1_g00009.1, Rsa1.0_00230.1_g00012.1, Rsa1.0_00233.1_g00005.1, Rsa1.0_00243.1_g00020.1, Rsa1.0_00246.1_g00004.1, Rsa1.0_00246.1_g00020.1, Rsa1.0_00250.1_g00025.1, Rsa1.0_00251.1_g00014.1, Rsa1.0_00251.1_g00047.1, Rsa1.0_00253.1_g00017.1, Rsa1.0_00253.1_g00026.1, Rsa1.0_00263.1_g00018.1, Rsa1.0_00265.1_g00024.1, Rsa1.0_00269.1_g00015.1, Rsa1.0_00271.1_g00021.1, Rsa1.0_00278.1_g00029.1, Rsa1.0_00278.1_g00030.1, Rsa1.0_00280.1_g00005.1, Rsa1.0_00283.1_g00005.1, Rsa1.0_00285.1_g00019.1,
Rsa1.0_00288.1_g00020.1, Rsa1.0_00288.1_g00021.1, Rsa1.0_00294.1_g00023.1, Rsa1.0_00294.1_g00024.1, Rsa1.0_00313.1_g00012.1, Rsa1.0_00320.1_g00006.1, Rsa1.0_00324.1_g00002.1, Rsa1.0_00335.1_g00023.1, Rsa1.0_00339.1_g00001.1, Rsa1.0_00339.1_g00002.1, Rsa1.0_00339.1_g00006.1, Rsa1.0_00339.1_g00007.1, Rsa1.0_00341.1_g00057.1, Rsa1.0_00344.1_g00019.1, Rsa1.0_00347.1_g00018.1, Rsa1.0_00353.1_g00006.1, Rsa1.0_00356.1_g00008.1, Rsa1.0_00360.1_g00016.1, Rsa1.0_00363.1_g00002.1, Rsa1.0_00363.1_g00011.1, Rsa1.0_00371.1_g00015.1, Rsa1.0_00375.1_g00007.1, Rsa1.0_00376.1_g00017.1, Rsa1.0_00381.1_g00001.1, Rsa1.0_00381.1_g00002.1,
Rsa1.0_00382.1_g00016.1, Rsa1.0_00383.1_g00020.1, Rsa1.0_00383.1_g00034.1, Rsa1.0_00386.1_g00009.1, Rsa1.0_00397.1_g00013.1, Rsa1.0_00401.1_g00014.1, Rsa1.0_00402.1_g00004.1, Rsa1.0_00404.1_g00003.1, Rsa1.0_00409.1_g00007.1, Rsa1.0_00414.1_g00014.1, Rsa1.0_00419.1_g00020.1, Rsa1.0_00423.1_g00005.1, Rsa1.0_00424.1_g00012.1, Rsa1.0_00427.1_g00011.1, Rsa1.0_00428.1_g00005.1, Rsa1.0_00434.1_g00018.1, Rsa1.0_00434.1_g00019.1, Rsa1.0_00448.1_g00013.1, Rsa1.0_00451.1_g00034.1, Rsa1.0_00453.1_g00013.1, Rsa1.0_00457.1_g00024.1, Rsa1.0_00457.1_g00037.1, Rsa1.0_00459.1_g00010.1, Rsa1.0_00468.1_g00002.1, Rsa1.0_00472.1_g00015.1,
Rsa1.0_00472.1_g00016.1, Rsa1.0_00484.1_g00009.1, Rsa1.0_00489.1_g00009.1, Rsa1.0_00497.1_g00012.1, Rsa1.0_00497.1_g00020.1, Rsa1.0_00513.1_g00011.1, Rsa1.0_00514.1_g00001.1, Rsa1.0_00523.1_g00004.1, Rsa1.0_00523.1_g00005.1, Rsa1.0_00546.1_g00002.1, Rsa1.0_00546.1_g00003.1, Rsa1.0_00552.1_g00023.1, Rsa1.0_00555.1_g00006.1, Rsa1.0_00569.1_g00005.1, Rsa1.0_00575.1_g00011.1, Rsa1.0_00580.1_g00017.1, Rsa1.0_00589.1_g00024.1, Rsa1.0_00592.1_g00012.1, Rsa1.0_00610.1_g00007.1, Rsa1.0_00620.1_g00014.1, Rsa1.0_00624.1_g00002.1, Rsa1.0_00631.1_g00008.1, Rsa1.0_00635.1_g00003.1, Rsa1.0_00635.1_g00004.1, Rsa1.0_00635.1_g00006.1,
Rsa1.0_00651.1_g00008.1, Rsa1.0_00654.1_g00013.1, Rsa1.0_00658.1_g00006.1, Rsa1.0_00663.1_g00010.1, Rsa1.0_00668.1_g00009.1, Rsa1.0_00668.1_g00010.1, Rsa1.0_00677.1_g00005.1, Rsa1.0_00677.1_g00006.1, Rsa1.0_00677.1_g00009.1, Rsa1.0_00681.1_g00009.1, Rsa1.0_00694.1_g00013.1, Rsa1.0_00694.1_g00014.1, Rsa1.0_00703.1_g00003.1, Rsa1.0_00705.1_g00003.1, Rsa1.0_00707.1_g00015.1, Rsa1.0_00716.1_g00008.1, Rsa1.0_00720.1_g00013.1, Rsa1.0_00722.1_g00003.1, Rsa1.0_00737.1_g00011.1, Rsa1.0_00739.1_g00002.1, Rsa1.0_00741.1_g00005.1, Rsa1.0_00766.1_g00007.1, Rsa1.0_00778.1_g00011.1, Rsa1.0_00784.1_g00010.1, Rsa1.0_00802.1_g00005.1,
Rsa1.0_00810.1_g00011.1, Rsa1.0_00825.1_g00004.1, Rsa1.0_00850.1_g00002.1, Rsa1.0_00856.1_g00003.1, Rsa1.0_00884.1_g00004.1, Rsa1.0_00896.1_g00007.1, Rsa1.0_00896.1_g00013.1, Rsa1.0_00915.1_g00006.1, Rsa1.0_00915.1_g00007.1, Rsa1.0_00915.1_g00030.1, Rsa1.0_00928.1_g00012.1, Rsa1.0_00929.1_g00005.1, Rsa1.0_00931.1_g00004.1, Rsa1.0_00933.1_g00008.1, Rsa1.0_00948.1_g00007.1, Rsa1.0_00949.1_g00009.1, Rsa1.0_00951.1_g00011.1, Rsa1.0_00951.1_g00019.1, Rsa1.0_00955.1_g00007.1, Rsa1.0_00979.1_g00007.1, Rsa1.0_00985.1_g00009.1, Rsa1.0_00985.1_g00010.1, Rsa1.0_01001.1_g00008.1, Rsa1.0_01016.1_g00009.1, Rsa1.0_01023.1_g00001.1,
Rsa1.0_01023.1_g00002.1, Rsa1.0_01023.1_g00003.1, Rsa1.0_01077.1_g00012.1, Rsa1.0_01077.1_g00013.1, Rsa1.0_01081.1_g00002.1, Rsa1.0_01081.1_g00024.1, Rsa1.0_01081.1_g00029.1, Rsa1.0_01096.1_g00002.1, Rsa1.0_01100.1_g00001.1, Rsa1.0_01100.1_g00002.1, Rsa1.0_01116.1_g00006.1, Rsa1.0_01136.1_g00001.1, Rsa1.0_01213.1_g00005.1, Rsa1.0_01218.1_g00003.1, Rsa1.0_01227.1_g00004.1, Rsa1.0_01238.1_g00005.1, Rsa1.0_01308.1_g00008.1, Rsa1.0_01308.1_g00009.1, Rsa1.0_01322.1_g00007.1, Rsa1.0_01331.1_g00003.1, Rsa1.0_01354.1_g00007.1, Rsa1.0_01355.1_g00013.1, Rsa1.0_01357.1_g00005.1, Rsa1.0_01357.1_g00009.1, Rsa1.0_01357.1_g00010.1,
Rsa1.0_01367.1_g00002.1, Rsa1.0_01385.1_g00002.1, Rsa1.0_01397.1_g00014.1, Rsa1.0_01433.1_g00009.1, Rsa1.0_01452.1_g00006.1, Rsa1.0_01452.1_g00010.1, Rsa1.0_01453.1_g00009.1, Rsa1.0_01478.1_g00001.1, Rsa1.0_01478.1_g00002.1, Rsa1.0_01485.1_g00002.1, Rsa1.0_01495.1_g00006.1, Rsa1.0_01495.1_g00007.1, Rsa1.0_01500.1_g00002.1, Rsa1.0_01509.1_g00004.1, Rsa1.0_01518.1_g00004.1, Rsa1.0_01524.1_g00001.1, Rsa1.0_01524.1_g00002.1, Rsa1.0_01527.1_g00003.1, Rsa1.0_01527.1_g00006.1, Rsa1.0_01536.1_g00006.1, Rsa1.0_01536.1_g00013.1, Rsa1.0_01541.1_g00001.1, Rsa1.0_01544.1_g00010.1, Rsa1.0_01560.1_g00003.1, Rsa1.0_01565.1_g00001.1,
Rsa1.0_01587.1_g00002.1, Rsa1.0_01600.1_g00003.1, Rsa1.0_01605.1_g00005.1, Rsa1.0_01606.1_g00004.1, Rsa1.0_01651.1_g00001.1, Rsa1.0_01662.1_g00007.1, Rsa1.0_01675.1_g00003.1, Rsa1.0_01677.1_g00001.1, Rsa1.0_01679.1_g00001.1, Rsa1.0_01685.1_g00007.1, Rsa1.0_01701.1_g00015.1, Rsa1.0_01719.1_g00001.1, Rsa1.0_01722.1_g00006.1, Rsa1.0_01730.1_g00006.1, Rsa1.0_01777.1_g00003.1, Rsa1.0_01777.1_g00004.1, Rsa1.0_01783.1_g00009.1, Rsa1.0_01825.1_g00003.1, Rsa1.0_01832.1_g00004.1, Rsa1.0_01865.1_g00006.1, Rsa1.0_01896.1_g00001.1, Rsa1.0_01917.1_g00001.1, Rsa1.0_01923.1_g00004.1, Rsa1.0_01925.1_g00005.1, Rsa1.0_01931.1_g00004.1,
Rsa1.0_01942.1_g00001.1, Rsa1.0_01943.1_g00003.1, Rsa1.0_01960.1_g00003.1, Rsa1.0_01960.1_g00004.1, Rsa1.0_01986.1_g00006.1, Rsa1.0_02000.1_g00004.1, Rsa1.0_02000.1_g00005.1, Rsa1.0_02008.1_g00007.1, Rsa1.0_02012.1_g00005.1, Rsa1.0_02076.1_g00002.1, Rsa1.0_02085.1_g00001.1, Rsa1.0_02120.1_g00005.1, Rsa1.0_02130.1_g00002.1, Rsa1.0_02143.1_g00004.1, Rsa1.0_02144.1_g00004.1, Rsa1.0_02173.1_g00007.1, Rsa1.0_02199.1_g00004.1, Rsa1.0_02212.1_g00007.1, Rsa1.0_02220.1_g00003.1, Rsa1.0_02302.1_g00002.1, Rsa1.0_02303.1_g00005.1, Rsa1.0_02313.1_g00001.1, Rsa1.0_02333.1_g00001.1, Rsa1.0_02365.1_g00006.1, Rsa1.0_02379.1_g00007.1,
Rsa1.0_02385.1_g00006.1, Rsa1.0_02400.1_g00005.1, Rsa1.0_02407.1_g00004.1, Rsa1.0_02407.1_g00005.1, Rsa1.0_02428.1_g00002.1, Rsa1.0_02431.1_g00002.1, Rsa1.0_02444.1_g00003.1, Rsa1.0_02453.1_g00003.1, Rsa1.0_02477.1_g00003.1, Rsa1.0_02492.1_g00003.1, Rsa1.0_02527.1_g00002.1, Rsa1.0_02543.1_g00004.1, Rsa1.0_02544.1_g00001.1, Rsa1.0_02564.1_g00005.1, Rsa1.0_02592.1_g00001.1, Rsa1.0_02598.1_g00001.1, Rsa1.0_02727.1_g00001.1, Rsa1.0_02731.1_g00006.1, Rsa1.0_02772.1_g00001.1, Rsa1.0_02834.1_g00004.1, Rsa1.0_02861.1_g00007.1, Rsa1.0_02868.1_g00002.1, Rsa1.0_02869.1_g00004.1, Rsa1.0_02912.1_g00002.1, Rsa1.0_02916.1_g00003.1,
Rsa1.0_02922.1_g00006.1, Rsa1.0_02931.1_g00004.1, Rsa1.0_02937.1_g00007.1, Rsa1.0_02943.1_g00002.1, Rsa1.0_02944.1_g00002.1, Rsa1.0_02968.1_g00001.1, Rsa1.0_03005.1_g00001.1, Rsa1.0_03024.1_g00002.1, Rsa1.0_03028.1_g00002.1, Rsa1.0_03033.1_g00003.1, Rsa1.0_03034.1_g00005.1, Rsa1.0_03034.1_g00006.1, Rsa1.0_03043.1_g00003.1, Rsa1.0_03044.1_g00001.1, Rsa1.0_03069.1_g00007.1, Rsa1.0_03101.1_g00002.1, Rsa1.0_03105.1_g00002.1, Rsa1.0_03144.1_g00001.1, Rsa1.0_03144.1_g00002.1, Rsa1.0_03181.1_g00001.1, Rsa1.0_03277.1_g00001.1, Rsa1.0_03292.1_g00002.1, Rsa1.0_03304.1_g00004.1, Rsa1.0_03307.1_g00004.1, Rsa1.0_03307.1_g00005.1,
Rsa1.0_03335.1_g00002.1, Rsa1.0_03337.1_g00004.1, Rsa1.0_03354.1_g00002.1, Rsa1.0_03355.1_g00003.1, Rsa1.0_03391.1_g00003.1, Rsa1.0_03425.1_g00002.1, Rsa1.0_03427.1_g00003.1, Rsa1.0_03438.1_g00005.1, Rsa1.0_03460.1_g00001.1, Rsa1.0_03469.1_g00003.1, Rsa1.0_03499.1_g00001.1, Rsa1.0_03664.1_g00003.1, Rsa1.0_03664.1_g00004.1, Rsa1.0_03668.1_g00005.1, Rsa1.0_03701.1_g00001.1, Rsa1.0_03794.1_g00002.1, Rsa1.0_03806.1_g00004.1, Rsa1.0_03806.1_g00005.1, Rsa1.0_03828.1_g00003.1, Rsa1.0_03830.1_g00001.1, Rsa1.0_03862.1_g00006.1, Rsa1.0_03940.1_g00002.1, Rsa1.0_03942.1_g00002.1, Rsa1.0_03948.1_g00001.1, Rsa1.0_03963.1_g00001.1,
Rsa1.0_03992.1_g00004.1, Rsa1.0_04013.1_g00003.1, Rsa1.0_04079.1_g00001.1, Rsa1.0_04126.1_g00006.1, Rsa1.0_04218.1_g00005.1, Rsa1.0_04218.1_g00006.1, Rsa1.0_04218.1_g00008.1, Rsa1.0_04236.1_g00004.1, Rsa1.0_04236.1_g00005.1, Rsa1.0_04248.1_g00004.1, Rsa1.0_04279.1_g00001.1, Rsa1.0_04280.1_g00003.1, Rsa1.0_04293.1_g00002.1, Rsa1.0_04332.1_g00005.1, Rsa1.0_04358.1_g00002.1, Rsa1.0_04394.1_g00004.1, Rsa1.0_04399.1_g00003.1, Rsa1.0_04415.1_g00004.1, Rsa1.0_04452.1_g00002.1, Rsa1.0_04502.1_g00002.1, Rsa1.0_04560.1_g00002.1, Rsa1.0_04576.1_g00003.1, Rsa1.0_04662.1_g00004.1, Rsa1.0_04741.1_g00006.1, Rsa1.0_04819.1_g00001.1,
Rsa1.0_04859.1_g00001.1, Rsa1.0_04887.1_g00001.1, Rsa1.0_04887.1_g00002.1, Rsa1.0_04892.1_g00001.1, Rsa1.0_04927.1_g00002.1, Rsa1.0_04927.1_g00003.1, Rsa1.0_04934.1_g00002.1, Rsa1.0_04968.1_g00002.1, Rsa1.0_04984.1_g00002.1, Rsa1.0_04984.1_g00003.1, Rsa1.0_05047.1_g00003.1, Rsa1.0_05052.1_g00001.1, Rsa1.0_05070.1_g00001.1, Rsa1.0_05077.1_g00001.1, Rsa1.0_05106.1_g00002.1, Rsa1.0_05117.1_g00001.1, Rsa1.0_05123.1_g00001.1, Rsa1.0_05360.1_g00001.1, Rsa1.0_05418.1_g00001.1, Rsa1.0_05551.1_g00002.1, Rsa1.0_05605.1_g00004.1, Rsa1.0_05611.1_g00001.1, Rsa1.0_05653.1_g00001.1, Rsa1.0_05662.1_g00003.1, Rsa1.0_05748.1_g00001.1,
Rsa1.0_05800.1_g00004.1, Rsa1.0_05823.1_g00003.1, Rsa1.0_05823.1_g00004.1, Rsa1.0_05843.1_g00004.1, Rsa1.0_05911.1_g00001.1, Rsa1.0_05974.1_g00002.1, Rsa1.0_05984.1_g00004.1, Rsa1.0_06165.1_g00004.1, Rsa1.0_06242.1_g00002.1, Rsa1.0_06271.1_g00001.1, Rsa1.0_06281.1_g00001.1, Rsa1.0_06333.1_g00001.1, Rsa1.0_06370.1_g00001.1, Rsa1.0_06441.1_g00001.1, Rsa1.0_06455.1_g00001.1, Rsa1.0_06455.1_g00002.1, Rsa1.0_06489.1_g00002.1, Rsa1.0_06578.1_g00001.1, Rsa1.0_06721.1_g00001.1, Rsa1.0_06754.1_g00004.1, Rsa1.0_06865.1_g00002.1, Rsa1.0_06912.1_g00004.1, Rsa1.0_07996.1_g00002.1

Targets with a motif in a conserved element (1646):
Rsa1.0_04044.1_g00003.1, Rsa1.0_00380.1_g00022.1, Rsa1.0_01424.1_g00004.1, Rsa1.0_00079.1_g00018.1, Rsa1.0_00301.1_g00027.1, Rsa1.0_00194.1_g00014.1, Rsa1.0_00312.1_g00008.1, Rsa1.0_01018.1_g00005.1, Rsa1.0_00591.1_g00004.1, Rsa1.0_05387.1_g00003.1, Rsa1.0_00055.1_g00031.1, Rsa1.0_01311.1_g00007.1, Rsa1.0_00604.1_g00010.1, Rsa1.0_00512.1_g00005.1, Rsa1.0_00339.1_g00010.1, Rsa1.0_00439.1_g00007.1, Rsa1.0_04540.1_g00001.1, Rsa1.0_00258.1_g00007.1, Rsa1.0_00106.1_g00017.1, Rsa1.0_00538.1_g00001.1, Rsa1.0_00029.1_g00007.1, Rsa1.0_06194.1_g00001.1, Rsa1.0_00025.1_g00030.1, Rsa1.0_00135.1_g00022.1, Rsa1.0_00382.1_g00030.1,
Rsa1.0_06819.1_g00001.1, Rsa1.0_01701.1_g00004.1, Rsa1.0_00067.1_g00017.1, Rsa1.0_00482.1_g00009.1, Rsa1.0_00084.1_g00006.1, Rsa1.0_02872.1_g00001.1, Rsa1.0_01411.1_g00004.1, Rsa1.0_00198.1_g00001.1, Rsa1.0_00814.1_g00001.1, Rsa1.0_01834.1_g00006.1, Rsa1.0_04321.1_g00001.1, Rsa1.0_00320.1_g00017.1, Rsa1.0_02769.1_g00005.1, Rsa1.0_00526.1_g00015.1, Rsa1.0_00966.1_g00008.1, Rsa1.0_00387.1_g00004.1, Rsa1.0_00127.1_g00012.1, Rsa1.0_00964.1_g00016.1, Rsa1.0_01859.1_g00002.1, Rsa1.0_00181.1_g00010.1, Rsa1.0_02922.1_g00010.1, Rsa1.0_02179.1_g00001.1, Rsa1.0_00182.1_g00024.1, Rsa1.0_00192.1_g00041.1, Rsa1.0_00437.1_g00003.1,
Rsa1.0_01844.1_g00004.1, Rsa1.0_00773.1_g00003.1, Rsa1.0_00825.1_g00005.1, Rsa1.0_04857.1_g00002.1, Rsa1.0_05081.1_g00003.1, Rsa1.0_00251.1_g00009.1, Rsa1.0_01149.1_g00013.1, Rsa1.0_02105.1_g00011.1, Rsa1.0_00124.1_g00004.1, Rsa1.0_00087.1_g00060.1, Rsa1.0_02170.1_g00008.1, Rsa1.0_00484.1_g00017.1, Rsa1.0_01092.1_g00013.1, Rsa1.0_00542.1_g00008.1, Rsa1.0_00469.1_g00010.1, Rsa1.0_00073.1_g00020.1, Rsa1.0_00065.1_g00011.1, Rsa1.0_00427.1_g00004.1, Rsa1.0_00874.1_g00011.1, Rsa1.0_04318.1_g00003.1, Rsa1.0_01651.1_g00005.1, Rsa1.0_00556.1_g00011.1, Rsa1.0_00010.1_g00005.1, Rsa1.0_01969.1_g00006.1, Rsa1.0_00457.1_g00032.1,
Rsa1.0_00160.1_g00029.1, Rsa1.0_01108.1_g00006.1, Rsa1.0_00218.1_g00033.1, Rsa1.0_03964.1_g00002.1, Rsa1.0_01182.1_g00013.1, Rsa1.0_02432.1_g00006.1, Rsa1.0_00096.1_g00034.1, Rsa1.0_00116.1_g00037.1, Rsa1.0_06547.1_g00002.1, Rsa1.0_00152.1_g00019.1, Rsa1.0_01017.1_g00005.1, Rsa1.0_00484.1_g00008.1, Rsa1.0_01461.1_g00005.1, Rsa1.0_01405.1_g00013.1, Rsa1.0_02905.1_g00005.1, Rsa1.0_00773.1_g00004.1, Rsa1.0_02655.1_g00005.1, Rsa1.0_00176.1_g00001.1, Rsa1.0_00269.1_g00031.1, Rsa1.0_00071.1_g00028.1, Rsa1.0_00020.1_g00012.1, Rsa1.0_01998.1_g00004.1, Rsa1.0_04315.1_g00005.1, Rsa1.0_00080.1_g00023.1, Rsa1.0_01987.1_g00007.1,
Rsa1.0_06010.1_g00001.1, Rsa1.0_00178.1_g00020.1, Rsa1.0_04422.1_g00003.1, Rsa1.0_00545.1_g00009.1, Rsa1.0_02266.1_g00008.1, Rsa1.0_01602.1_g00009.1, Rsa1.0_06190.1_g00001.1, Rsa1.0_00039.1_g00006.1, Rsa1.0_01899.1_g00006.1, Rsa1.0_01484.1_g00009.1, Rsa1.0_00401.1_g00011.1, Rsa1.0_02777.1_g00007.1, Rsa1.0_01326.1_g00009.1, Rsa1.0_01521.1_g00016.1, Rsa1.0_00030.1_g00053.1, Rsa1.0_00907.1_g00001.1, Rsa1.0_01559.1_g00010.1, Rsa1.0_00061.1_g00008.1, Rsa1.0_02851.1_g00005.1, Rsa1.0_01602.1_g00006.1, Rsa1.0_02742.1_g00003.1, Rsa1.0_02382.1_g00004.1, Rsa1.0_00990.1_g00012.1, Rsa1.0_03246.1_g00004.1, Rsa1.0_00190.1_g00045.1,
Rsa1.0_01244.1_g00005.1, Rsa1.0_00802.1_g00007.1, Rsa1.0_00682.1_g00005.1, Rsa1.0_01968.1_g00002.1, Rsa1.0_03125.1_g00007.1, Rsa1.0_00468.1_g00001.1, Rsa1.0_02867.1_g00003.1, Rsa1.0_05739.1_g00001.1, Rsa1.0_01434.1_g00001.1, Rsa1.0_01130.1_g00004.1, Rsa1.0_03368.1_g00005.1, Rsa1.0_00001.1_g00065.1, Rsa1.0_02079.1_g00007.1, Rsa1.0_00215.1_g00009.1, Rsa1.0_05532.1_g00001.1, Rsa1.0_00178.1_g00011.1, Rsa1.0_00333.1_g00018.1, Rsa1.0_01463.1_g00003.1, Rsa1.0_02768.1_g00001.1, Rsa1.0_04184.1_g00002.1, Rsa1.0_00589.1_g00018.1, Rsa1.0_00441.1_g00007.1, Rsa1.0_02872.1_g00004.1, Rsa1.0_07010.1_g00002.1, Rsa1.0_03724.1_g00002.1,
Rsa1.0_00119.1_g00004.1, Rsa1.0_01023.1_g00009.1, Rsa1.0_00044.1_g00051.1, Rsa1.0_00913.1_g00001.1, Rsa1.0_01513.1_g00004.1, Rsa1.0_06445.1_g00001.1, Rsa1.0_01041.1_g00005.1, Rsa1.0_00525.1_g00012.1, Rsa1.0_01651.1_g00007.1, Rsa1.0_00186.1_g00002.1, Rsa1.0_00882.1_g00004.1, Rsa1.0_00503.1_g00023.1, Rsa1.0_00380.1_g00002.1, Rsa1.0_00025.1_g00048.1, Rsa1.0_00451.1_g00031.1, Rsa1.0_00911.1_g00004.1, Rsa1.0_04199.1_g00002.1, Rsa1.0_02589.1_g00007.1, Rsa1.0_01118.1_g00003.1, Rsa1.0_00359.1_g00007.1, Rsa1.0_04700.1_g00002.1, Rsa1.0_00027.1_g00058.1, Rsa1.0_04773.1_g00001.1, Rsa1.0_04296.1_g00001.1, Rsa1.0_02783.1_g00002.1,
Rsa1.0_00043.1_g00004.1, Rsa1.0_03658.1_g00004.1, Rsa1.0_02561.1_g00006.1, Rsa1.0_02350.1_g00004.1, Rsa1.0_00119.1_g00055.1, Rsa1.0_00748.1_g00018.1, Rsa1.0_00172.1_g00011.1, Rsa1.0_00145.1_g00024.1, Rsa1.0_00116.1_g00031.1, Rsa1.0_00553.1_g00006.1, Rsa1.0_01938.1_g00001.1, Rsa1.0_01595.1_g00003.1, Rsa1.0_01161.1_g00008.1, Rsa1.0_02975.1_g00005.1, Rsa1.0_06248.1_g00001.1, Rsa1.0_02605.1_g00009.1, Rsa1.0_01182.1_g00022.1, Rsa1.0_04238.1_g00003.1, Rsa1.0_02723.1_g00004.1, Rsa1.0_03282.1_g00001.1, Rsa1.0_00397.1_g00008.1, Rsa1.0_00464.1_g00012.1, Rsa1.0_03976.1_g00002.1, Rsa1.0_01022.1_g00009.1, Rsa1.0_01156.1_g00004.1,
Rsa1.0_03482.1_g00003.1, Rsa1.0_01330.1_g00009.1, Rsa1.0_00145.1_g00007.1, Rsa1.0_04395.1_g00003.1, Rsa1.0_01407.1_g00002.1, Rsa1.0_02295.1_g00001.1, Rsa1.0_00273.1_g00036.1, Rsa1.0_02625.1_g00004.1, Rsa1.0_01408.1_g00004.1, Rsa1.0_00066.1_g00017.1, Rsa1.0_00526.1_g00010.1, Rsa1.0_00342.1_g00008.1, Rsa1.0_05410.1_g00003.1, Rsa1.0_00092.1_g00035.1, Rsa1.0_00215.1_g00018.1, Rsa1.0_00837.1_g00009.1, Rsa1.0_00056.1_g00023.1, Rsa1.0_05998.1_g00002.1, Rsa1.0_00342.1_g00002.1, Rsa1.0_03787.1_g00003.1, Rsa1.0_04894.1_g00004.1, Rsa1.0_02840.1_g00002.1, Rsa1.0_04573.1_g00004.1, Rsa1.0_01292.1_g00004.1, Rsa1.0_02220.1_g00006.1,
Rsa1.0_00576.1_g00013.1, Rsa1.0_00556.1_g00013.1, Rsa1.0_00307.1_g00011.1, Rsa1.0_00073.1_g00010.1, Rsa1.0_01046.1_g00004.1, Rsa1.0_01626.1_g00005.1, Rsa1.0_00264.1_g00014.1, Rsa1.0_00457.1_g00038.1, Rsa1.0_00226.1_g00009.1, Rsa1.0_00944.1_g00001.1, Rsa1.0_00121.1_g00027.1, Rsa1.0_04319.1_g00003.1, Rsa1.0_03984.1_g00002.1, Rsa1.0_00706.1_g00005.1, Rsa1.0_01763.1_g00005.1, Rsa1.0_00159.1_g00024.1, Rsa1.0_00582.1_g00003.1, Rsa1.0_01800.1_g00001.1, Rsa1.0_00544.1_g00007.1, Rsa1.0_03865.1_g00001.1, Rsa1.0_04870.1_g00001.1, Rsa1.0_01387.1_g00001.1, Rsa1.0_01138.1_g00002.1, Rsa1.0_00092.1_g00076.1, Rsa1.0_00067.1_g00052.1,
Rsa1.0_02157.1_g00012.1, Rsa1.0_02431.1_g00006.1, Rsa1.0_07005.1_g00002.1, Rsa1.0_01292.1_g00009.1, Rsa1.0_00291.1_g00013.1, Rsa1.0_00734.1_g00007.1, Rsa1.0_00010.1_g00033.1, Rsa1.0_00005.1_g00022.1, Rsa1.0_00077.1_g00015.1, Rsa1.0_01933.1_g00001.1, Rsa1.0_02272.1_g00004.1, Rsa1.0_03019.1_g00002.1, Rsa1.0_00504.1_g00007.1, Rsa1.0_04470.1_g00001.1, Rsa1.0_02220.1_g00008.1, Rsa1.0_03271.1_g00003.1, Rsa1.0_00056.1_g00066.1, Rsa1.0_00121.1_g00023.1, Rsa1.0_00867.1_g00012.1, Rsa1.0_02244.1_g00001.1, Rsa1.0_00055.1_g00006.1, Rsa1.0_04161.1_g00001.1, Rsa1.0_01360.1_g00011.1, Rsa1.0_00602.1_g00013.1, Rsa1.0_00302.1_g00007.1,
Rsa1.0_00341.1_g00048.1, Rsa1.0_04110.1_g00003.1, Rsa1.0_00237.1_g00001.1, Rsa1.0_03724.1_g00003.1, Rsa1.0_00688.1_g00005.1, Rsa1.0_00575.1_g00006.1, Rsa1.0_04975.1_g00001.1, Rsa1.0_03818.1_g00003.1, Rsa1.0_00027.1_g00029.1, Rsa1.0_01414.1_g00006.1, Rsa1.0_00837.1_g00008.1, Rsa1.0_02866.1_g00003.1, Rsa1.0_00108.1_g00077.1, Rsa1.0_00067.1_g00069.1, Rsa1.0_00545.1_g00010.1, Rsa1.0_00016.1_g00070.1, Rsa1.0_02039.1_g00004.1, Rsa1.0_00118.1_g00014.1, Rsa1.0_00198.1_g00038.1, Rsa1.0_00016.1_g00060.1, Rsa1.0_02991.1_g00004.1, Rsa1.0_00920.1_g00017.1, Rsa1.0_00772.1_g00008.1, Rsa1.0_02811.1_g00008.1, Rsa1.0_03892.1_g00001.1,
Rsa1.0_00370.1_g00021.1, Rsa1.0_03433.1_g00003.1, Rsa1.0_00136.1_g00018.1, Rsa1.0_01182.1_g00002.1, Rsa1.0_00476.1_g00007.1, Rsa1.0_00130.1_g00003.1, Rsa1.0_01836.1_g00005.1, Rsa1.0_04140.1_g00003.1, Rsa1.0_00003.1_g00045.1, Rsa1.0_05864.1_g00003.1, Rsa1.0_06661.1_g00001.1, Rsa1.0_00507.1_g00009.1, Rsa1.0_00047.1_g00023.1, Rsa1.0_00058.1_g00023.1, Rsa1.0_00055.1_g00033.1, Rsa1.0_02320.1_g00002.1, Rsa1.0_01175.1_g00005.1, Rsa1.0_02195.1_g00003.1, Rsa1.0_00596.1_g00007.1, Rsa1.0_01876.1_g00004.1, Rsa1.0_01186.1_g00004.1, Rsa1.0_00193.1_g00006.1, Rsa1.0_00465.1_g00010.1, Rsa1.0_00707.1_g00026.1, Rsa1.0_00916.1_g00006.1,
Rsa1.0_00960.1_g00003.1, Rsa1.0_06513.1_g00001.1, Rsa1.0_04599.1_g00003.1, Rsa1.0_01696.1_g00009.1, Rsa1.0_00549.1_g00007.1, Rsa1.0_00351.1_g00025.1, Rsa1.0_00546.1_g00019.1, Rsa1.0_03636.1_g00003.1, Rsa1.0_02606.1_g00005.1, Rsa1.0_03223.1_g00004.1, Rsa1.0_03100.1_g00003.1, Rsa1.0_01277.1_g00005.1, Rsa1.0_00354.1_g00027.1, Rsa1.0_00069.1_g00037.1, Rsa1.0_00116.1_g00024.1, Rsa1.0_03295.1_g00003.1, Rsa1.0_00417.1_g00015.1, Rsa1.0_00716.1_g00003.1, Rsa1.0_02030.1_g00010.1, Rsa1.0_00524.1_g00009.1, Rsa1.0_03813.1_g00001.1, Rsa1.0_02314.1_g00004.1, Rsa1.0_00451.1_g00020.1, Rsa1.0_00055.1_g00030.1, Rsa1.0_00217.1_g00011.1,
Rsa1.0_00339.1_g00004.1, Rsa1.0_00577.1_g00025.1, Rsa1.0_00604.1_g00017.1, Rsa1.0_00601.1_g00009.1, Rsa1.0_00422.1_g00008.1, Rsa1.0_01926.1_g00003.1, Rsa1.0_00016.1_g00110.1, Rsa1.0_04827.1_g00002.1, Rsa1.0_04652.1_g00004.1, Rsa1.0_01543.1_g00010.1, Rsa1.0_05586.1_g00003.1, Rsa1.0_00533.1_g00005.1, Rsa1.0_00008.1_g00077.1, Rsa1.0_01280.1_g00007.1, Rsa1.0_01409.1_g00003.1, Rsa1.0_00186.1_g00003.1, Rsa1.0_01411.1_g00005.1, Rsa1.0_00087.1_g00069.1, Rsa1.0_00403.1_g00003.1, Rsa1.0_06488.1_g00002.1, Rsa1.0_02499.1_g00009.1, Rsa1.0_00089.1_g00058.1, Rsa1.0_01696.1_g00019.1, Rsa1.0_02593.1_g00007.1, Rsa1.0_00014.1_g00023.1,
Rsa1.0_02586.1_g00001.1, Rsa1.0_00380.1_g00021.1, Rsa1.0_00722.1_g00011.1, Rsa1.0_00087.1_g00004.1, Rsa1.0_00006.1_g00043.1, Rsa1.0_04159.1_g00002.1, Rsa1.0_00512.1_g00019.1, Rsa1.0_01426.1_g00008.1, Rsa1.0_00044.1_g00018.1, Rsa1.0_00481.1_g00010.1, Rsa1.0_02786.1_g00004.1, Rsa1.0_00671.1_g00011.1, Rsa1.0_00688.1_g00009.1, Rsa1.0_00552.1_g00001.1, Rsa1.0_00705.1_g00009.1, Rsa1.0_03037.1_g00008.1, Rsa1.0_00329.1_g00037.1, Rsa1.0_01964.1_g00010.1, Rsa1.0_00096.1_g00013.1, Rsa1.0_01661.1_g00004.1, Rsa1.0_03818.1_g00002.1, Rsa1.0_01975.1_g00011.1, Rsa1.0_00224.1_g00010.1, Rsa1.0_01472.1_g00003.1, Rsa1.0_00416.1_g00021.1,
Rsa1.0_06924.1_g00002.1, Rsa1.0_00171.1_g00018.1, Rsa1.0_02168.1_g00001.1, Rsa1.0_00853.1_g00007.1, Rsa1.0_05785.1_g00001.1, Rsa1.0_01278.1_g00004.1, Rsa1.0_02622.1_g00003.1, Rsa1.0_00096.1_g00028.1, Rsa1.0_02126.1_g00002.1, Rsa1.0_01396.1_g00003.1, Rsa1.0_00741.1_g00011.1, Rsa1.0_00324.1_g00020.1, Rsa1.0_00114.1_g00027.1, Rsa1.0_00064.1_g00035.1, Rsa1.0_01237.1_g00005.1, Rsa1.0_03448.1_g00006.1, Rsa1.0_01559.1_g00011.1, Rsa1.0_00031.1_g00041.1, Rsa1.0_00505.1_g00017.1, Rsa1.0_00140.1_g00017.1, Rsa1.0_00505.1_g00010.1, Rsa1.0_02041.1_g00007.1, Rsa1.0_05735.1_g00001.1, Rsa1.0_03001.1_g00004.1, Rsa1.0_07017.1_g00001.1,
Rsa1.0_00035.1_g00008.1, Rsa1.0_06710.1_g00001.1, Rsa1.0_01108.1_g00005.1, Rsa1.0_00144.1_g00002.1, Rsa1.0_00301.1_g00056.1, Rsa1.0_00947.1_g00009.1, Rsa1.0_00137.1_g00017.1, Rsa1.0_01081.1_g00003.1, Rsa1.0_02672.1_g00003.1, Rsa1.0_01450.1_g00011.1, Rsa1.0_02424.1_g00004.1, Rsa1.0_00197.1_g00007.1, Rsa1.0_00128.1_g00010.1, Rsa1.0_02034.1_g00006.1, Rsa1.0_00273.1_g00048.1, Rsa1.0_02852.1_g00002.1, Rsa1.0_00111.1_g00047.1, Rsa1.0_02506.1_g00007.1, Rsa1.0_00016.1_g00061.1, Rsa1.0_01798.1_g00004.1, Rsa1.0_04184.1_g00003.1, Rsa1.0_03085.1_g00003.1, Rsa1.0_02628.1_g00007.1, Rsa1.0_01323.1_g00005.1, Rsa1.0_00549.1_g00003.1,
Rsa1.0_00179.1_g00046.1, Rsa1.0_00064.1_g00003.1, Rsa1.0_00087.1_g00112.1, Rsa1.0_03490.1_g00001.1, Rsa1.0_03410.1_g00005.1, Rsa1.0_00097.1_g00021.1, Rsa1.0_01119.1_g00002.1, Rsa1.0_00307.1_g00012.1, Rsa1.0_03983.1_g00002.1, Rsa1.0_03756.1_g00003.1, Rsa1.0_00844.1_g00008.1, Rsa1.0_00853.1_g00001.1, Rsa1.0_00376.1_g00014.1, Rsa1.0_05885.1_g00002.1, Rsa1.0_00952.1_g00001.1, Rsa1.0_00387.1_g00002.1, Rsa1.0_00381.1_g00007.1, Rsa1.0_00817.1_g00008.1, Rsa1.0_00014.1_g00022.1, Rsa1.0_01221.1_g00005.1, Rsa1.0_02977.1_g00004.1, Rsa1.0_00237.1_g00033.1, Rsa1.0_01974.1_g00002.1, Rsa1.0_00104.1_g00017.1, Rsa1.0_01482.1_g00004.1,
Rsa1.0_00415.1_g00003.1, Rsa1.0_01493.1_g00002.1, Rsa1.0_00105.1_g00027.1, Rsa1.0_00192.1_g00004.1, Rsa1.0_00526.1_g00016.1, Rsa1.0_00676.1_g00006.1, Rsa1.0_01076.1_g00009.1, Rsa1.0_04702.1_g00002.1, Rsa1.0_04747.1_g00002.1, Rsa1.0_00005.1_g00005.1, Rsa1.0_00065.1_g00057.1, Rsa1.0_04116.1_g00004.1, Rsa1.0_00098.1_g00029.1, Rsa1.0_05700.1_g00001.1, Rsa1.0_00611.1_g00005.1, Rsa1.0_01148.1_g00010.1, Rsa1.0_00029.1_g00035.1, Rsa1.0_00140.1_g00016.1, Rsa1.0_00016.1_g00124.1, Rsa1.0_00142.1_g00016.1, Rsa1.0_00940.1_g00002.1, Rsa1.0_00427.1_g00009.1, Rsa1.0_01397.1_g00002.1, Rsa1.0_01352.1_g00006.1, Rsa1.0_00178.1_g00008.1,
Rsa1.0_00485.1_g00012.1, Rsa1.0_01991.1_g00003.1, Rsa1.0_01729.1_g00014.1, Rsa1.0_00972.1_g00004.1, Rsa1.0_04552.1_g00001.1, Rsa1.0_01734.1_g00002.1, Rsa1.0_03811.1_g00001.1, Rsa1.0_03714.1_g00004.1, Rsa1.0_04776.1_g00003.1, Rsa1.0_01425.1_g00004.1, Rsa1.0_02811.1_g00006.1, Rsa1.0_01844.1_g00003.1, Rsa1.0_00483.1_g00009.1, Rsa1.0_00174.1_g00010.1, Rsa1.0_00128.1_g00029.1, Rsa1.0_01591.1_g00012.1, Rsa1.0_01206.1_g00004.1, Rsa1.0_00195.1_g00011.1, Rsa1.0_01419.1_g00008.1, Rsa1.0_01236.1_g00010.1, Rsa1.0_00020.1_g00048.1, Rsa1.0_00262.1_g00020.1, Rsa1.0_06488.1_g00001.1, Rsa1.0_00018.1_g00034.1, Rsa1.0_04153.1_g00003.1,
Rsa1.0_02316.1_g00002.1, Rsa1.0_01522.1_g00011.1, Rsa1.0_00437.1_g00007.1, Rsa1.0_00033.1_g00052.1, Rsa1.0_02846.1_g00002.1, Rsa1.0_00284.1_g00015.1, Rsa1.0_00591.1_g00003.1, Rsa1.0_00800.1_g00003.1, Rsa1.0_04941.1_g00003.1, Rsa1.0_00017.1_g00132.1, Rsa1.0_00753.1_g00009.1, Rsa1.0_03319.1_g00002.1, Rsa1.0_00168.1_g00007.1, Rsa1.0_03592.1_g00002.1, Rsa1.0_01440.1_g00011.1, Rsa1.0_01466.1_g00010.1, Rsa1.0_01749.1_g00011.1, Rsa1.0_01591.1_g00011.1, Rsa1.0_01771.1_g00005.1, Rsa1.0_00699.1_g00001.1, Rsa1.0_00178.1_g00003.1, Rsa1.0_00376.1_g00001.1, Rsa1.0_00596.1_g00017.1, Rsa1.0_02923.1_g00005.1, Rsa1.0_01326.1_g00004.1,
Rsa1.0_02753.1_g00001.1, Rsa1.0_06566.1_g00003.1, Rsa1.0_00744.1_g00012.1, Rsa1.0_00409.1_g00017.1, Rsa1.0_06303.1_g00002.1, Rsa1.0_00058.1_g00019.1, Rsa1.0_00030.1_g00043.1, Rsa1.0_00546.1_g00020.1, Rsa1.0_01137.1_g00007.1, Rsa1.0_00336.1_g00018.1, Rsa1.0_01440.1_g00009.1, Rsa1.0_05544.1_g00004.1, Rsa1.0_01701.1_g00009.1, Rsa1.0_00251.1_g00026.1, Rsa1.0_00040.1_g00019.1, Rsa1.0_02295.1_g00005.1, Rsa1.0_00682.1_g00006.1, Rsa1.0_02896.1_g00004.1, Rsa1.0_00104.1_g00052.1, Rsa1.0_00113.1_g00001.1, Rsa1.0_00758.1_g00005.1, Rsa1.0_01039.1_g00005.1, Rsa1.0_00223.1_g00015.1, Rsa1.0_01958.1_g00015.1, Rsa1.0_02045.1_g00005.1

Regulon: Rsa1.0_01551.1_g00002.1 targets
